Isoleucine, leucine, valine biosynthesis in Nautilia profundicola AmH

Genome GCF_000021725.1 (Campylobacterota); 10 of 11 orthologous groups present.

- IlvA, Threonine deaminase (COG1171; EC 4.3.1.19): NAMH_RS09355 (WP_266105168.1, 172 aa), NAMH_RS09360 (WP_266105162.1, 208 aa)
  L-threonine = 2-oxobutanoate + NH4(+)
- IlvB, Acetolactate synthase large subunit (COG0028; EC 2.2.1.6): NAMH_RS04005 (WP_012663818.1, 565 aa)
  2 pyruvate + H(+) = (2S)-2-acetolactate + CO2
- IlvH, Acetolactate synthase small subunit (COG0440; EC 2.2.1.6): NAMH_RS04010 (WP_015902265.1, 153 aa)
  2 pyruvate + H(+) = (2S)-2-acetolactate + CO2
- IlvC, Ketol-acid reductoisomerase (COG0059; EC 1.1.1.86): NAMH_RS05675 (WP_012663874.1, 339 aa)
  (1) (2R)-2,3-dihydroxy-3-methylbutanoate + NADP(+) = (2S)-2-acetolactate + NADPH + H(+). (2) (2R,3R)-2,3-dihydroxy-3-methylpentanoate + NADP(+) = (S)-2-ethyl-2-hydroxy-3-oxobutanoate + NADPH + H(+)
- IlvD, Dihydroxyacid dehydratase (COG0129; EC 4.2.1.9): NAMH_RS08580 (WP_015902238.1, 562 aa)
  (2R)-2,3-dihydroxy-3-methylbutanoate = 3-methyl-2-oxobutanoate + H2O
- LeuA, Isopropylmalate synthase (COG0119; EC 2.3.3.13): NAMH_RS00695 (WP_015902438.1, 516 aa)
  3-methyl-2-oxobutanoate + acetyl-CoA + H2O = (2S)-2-isopropylmalate + CoA + H(+)
- LeuC, 3-isopropylmalate dehydratase large subunit (COG0065; EC 4.2.1.33): NAMH_RS08620 (WP_015901935.1, 425 aa)
  (2R,3S)-3-isopropylmalate = (2S)-2-isopropylmalate
- LeuD, 3-isopropylmalate dehydratase small subunit (COG0066; EC 4.2.1.33): NAMH_RS06150 (WP_015902067.1, 166 aa)
  (2R,3S)-3-isopropylmalate = (2S)-2-isopropylmalate
- IlvE, Branched-chain amino acid aminotransferase (COG0115; EC 2.6.1.42): NAMH_RS02485 (WP_015902599.1, 185 aa), NAMH_RS07675 (WP_015902588.1, 304 aa)
  L-leucine + 2-oxoglutarate = 4-methyl-2-oxopentanoate + L-glutamate
- AspB, Alanine aminotransferase (COG0436; EC 2.6.1.2): NAMH_RS02330 (WP_012663692.1, 403 aa), NAMH_RS04070 (WP_015902525.1, 388 aa), NAMH_RS04250 (WP_041361564.1, 364 aa), NAMH_RS05080 (WP_015901928.1, 359 aa)
  L-alanine + 2-oxoglutarate = pyruvate + L-glutamate
Not found in this genome: TyrB (COG1448)
